A KEGG organism pathway
Organism: Halanaerobium praevalens (Prokaryotes > Bacteria > Clostridia > Halanaerobium)
Derived from the reference map by orthology, which does not show that the pathway is active here.

[Interactions and regulation (reference wiring, genes placed by orthology)]
- beta-Lactam antibiotics inhibits Hprae_0824 [mrcA], Hprae_1232 [mrdA] and the complex of Hprae_1819 [acrB] + Hprae_1820 [acrA] + Hprae_1821 [tolC].

[Genes]
- Hprae_1820: efflux transporter, RND family, MFP subunit [K03585]
- Hprae_1819: acriflavin resistance protein [K18138]
- Hprae_1821: outer membrane efflux protein [K12340]
- Hprae_0824: penicillin-binding protein, 1A family [K05366; EC 2.4.99.28, 3.4.16.4]
- Hprae_1232: penicillin-binding protein 2 [K05515; EC 3.4.16.4]

The pathway described above: beta-Lactam resistance - Halanaerobium praevalens
KEGG pathway hpk01501
Class: Human Diseases > Drug resistance: antimicrobial

The beta-lactam antibiotics are the most widely used group of antibiotics, which exert their effect by interfering with the structural crosslinking of peptidoglycans in bacterial cell walls. Over the past decades, a rapid increase in the number of beta-lactam-resistant clinical isolates is observed. Bacterial resistance to beta-lactam antibiotics can be achieved by any of the following strategies: producing inactivating enzymes called beta-lactamases, altering the beta-lactam targets of penicillin-binding proteins (PBPs), reducing transport of beta-lactams into the periplasmic space via changes in porins, and using the mechanisms for exclusion of beta-lactams by way of efflux pumps. Resistance may result from intrinsic properties of organisms, through gene mutations, and through plasmid- and transposon-specified genes.
